Organism: Haloarcula quadrata. Proteins placed by automatic annotation (unreviewed entries).

Sub-pathway: protein N(6)-(lipoyl)lysine from octanoyl-[acyl-carrier-protein]
Step 2 of 2: lipoyl synthase (EC 2.8.1.8). Genes: lipA (BDK61_0209, A0A495R0V6)
  [[Fe-S] cluster scaffold protein carrying a second [4Fe-4S](2+) cluster] + N(6)-octanoyl-L-lysyl-[protein] + 2 oxidized [2Fe-2S]-[ferredoxin] + 2 S-adenosyl-L-methionine + 4 H(+) = [[Fe-S] cluster scaffold protein] + N(6)-[(R)-dihydrolipoyl]-L-lysyl-[protein] + 4 Fe(3+) + 2 hydrogen sulfide + 2 5'-deoxyadenosine + 2 L-methionine + 2 reduced [2Fe-2S]-[ferredoxin] [RHEA:16585]

Pathway: protein lipoylation via endogenous pathway (protein modification) in Haloarcula quadrata.
